Regulon: Sp_091750_tsha targets
Species: Spinacia oleracea
Database: PlantRegMap
Method: promoter scan with the factor's binding motif, no further support

Genes with the motif in their promoter (272):
Sp_002690_peah, Sp_003130_hrrf, Sp_003410_jnqt, Sp_004240_spgt, Sp_004370_hrut, Sp_004400_cjkj, Sp_004590_wuxu, Sp_007630_qypp, Sp_008871z498, Sp_009040_prxc, Sp_009060_yaii, Sp_009610_zqpu, Sp_009770_perr, Sp_010810_zxdw, Sp_011530_aizm, Sp_012120_kkeu, Sp_013280_ydgs, Sp_013480_tues, Sp_014460_ipsh, Sp_015940_kqci, Sp_016531z741, Sp_018100_uiet, Sp_020200_ujif, Sp_021070_kpma, Sp_023770_nqwu,
Sp_024680_mmdf, Sp_028660_rzna, Sp_030170_eafh, Sp_030370_qpsk, Sp_030600_pkqp, Sp_031140_rmpq, Sp_031250_xhih, Sp_031560_rrhr, Sp_035320_swtc, Sp_035560_nhiy, Sp_036930_yfqx, Sp_037030_rxkg, Sp_038070_jzpk, Sp_038980_qdyy, Sp_040580_ehet, Sp_041080_rmic, Sp_041791z1572, Sp_042481z1619, Sp_042580_kkdi, Sp_043170_daqi, Sp_043420_orwr, Sp_043740_adgz, Sp_046350_qrjo, Sp_046730_kynj, Sp_049550_xpym,
Sp_051400_djno, Sp_052930_cjcj, Sp_053060_crdw, Sp_055250_xfdy, Sp_055500_opkd, Sp_057050_mite, Sp_058350_zitj, Sp_059180_fkcf, Sp_059580_dcjw, Sp_059660_dijz, Sp_060480_kmfi, Sp_061120_hqdu, Sp_062420_aisx, Sp_064020_rckn, Sp_064220_ecas, Sp_064480_hkrp, Sp_064511z2288, Sp_066120_iryg, Sp_066770_wrmp, Sp_066980_wxer, Sp_068110_npeo, Sp_069070_wuue, Sp_069090_remh, Sp_069170_iyiy, Sp_069910_zkmn,
Sp_070220_gcwx, Sp_070580_zetq, Sp_071230_ockh, Sp_072110_mwiu, Sp_073771z2578, Sp_074010_dutj, Sp_075030_xjtu, Sp_075120_nprj, Sp_080341z2788, Sp_081850_emgj, Sp_082770_zfhh, Sp_083030_wwoa, Sp_083040_eywc, Sp_083421z2938, Sp_083600_yszm, Sp_084010_ykxt, Sp_084090_posh, Sp_084700_jaut, Sp_085691z3033, Sp_085930_jjmg, Sp_088140_puzk, Sp_088370_mfhx, Sp_089920_nacf, Sp_090301z3180, Sp_090550_duef,
Sp_091531z3244, Sp_091750_tsha, Sp_091950_mfaa, Sp_092450_szjp, Sp_092510_ozzh, Sp_093550_inur, Sp_093620_imph, Sp_095360_gihe, Sp_096370_agxh, Sp_096550_qdzr, Sp_097120_jway, Sp_098350_opus, Sp_100560_fjjf, Sp_100600_oazw, Sp_100920_mdgo, Sp_101330_nngz, Sp_102870_ognx, Sp_102890_puhr, Sp_102900_cxxq, Sp_103580_oihw, Sp_105460_aynx, Sp_105480_fsuf, Sp_105670_kkso, Sp_106950_aekr, Sp_107140_wido,
Sp_107960_krdf, Sp_107970_ruzs, Sp_108280_thfz, Sp_108300_ggyc, Sp_109021z4045, Sp_110191z4104, Sp_110330_dpmd, Sp_111330_gtxi, Sp_111660_oyae, Sp_112241z4237, Sp_112280_pyyk, Sp_112540_uxii, Sp_113310_ogmn, Sp_113741z4319, Sp_113790_nedo, Sp_113800_xchw, Sp_115830_zrdi, Sp_117180_tapi, Sp_117320_wszr, Sp_117770_xtem, Sp_117830_dtku, Sp_119090_mmzn, Sp_119130_qmgy, Sp_121420_npjq, Sp_121700_ghui,
Sp_122410_foiy, Sp_123060_furf, Sp_124580_ciwe, Sp_124800_ecyg, Sp_125320_tokg, Sp_125520_jgpa, Sp_126180_pazp, Sp_127300_tser, Sp_127490_frwe, Sp_130170_pdfe, Sp_131140_gpfq, Sp_132081z5037, Sp_132290_iexy, Sp_132740_kntk, Sp_136170_sfye, Sp_137530_cknm, Sp_139460_mfma, Sp_141030_hqpq, Sp_143310_xark, Sp_143420_zqde, Sp_145821z5666, Sp_146380_sttk, Sp_147220_npjk, Sp_147770_tdna, Sp_148501z5817,
Sp_149130_nexg, Sp_149940_zrou, Sp_150160_xerk, Sp_150370_daxp, Sp_153021z6041, Sp_153281z6049, Sp_154131z6095, Sp_154650_upxi, Sp_154841z6139, Sp_154841z6140, Sp_155350_jiqk, Sp_155371z6200, Sp_156101z6244, Sp_156210_dxwu, Sp_158811z6477, Sp_158940_nyko, Sp_159180_fpcn, Sp_159820_uihe, Sp_161450_kufs, Sp_161880_ufpa, Sp_162231z6690, Sp_163090_yefh, Sp_164241z6858, Sp_167230_yeff, Sp_168381z7396,
Sp_169770_doag, Sp_172770_awme, Sp_173001z7753, Sp_173280_zhgy, Sp_174441z7898, Sp_174840_yxip, Sp_175500_rcpm, Sp_175840_xdyk, Sp_176411z8040, Sp_177500_wwps, Sp_178010_gpry, Sp_179411z8197, Sp_179770_pfgp, Sp_182700_dzhj, Sp_182710_kpss, Sp_183131z8597, Sp_183210_ghcf, Sp_183920_waoc, Sp_184860_qaoe, Sp_185040_eogn, Sp_185100_qfyy, Sp_185420_jqyp, Sp_187290_zshx, Sp_189281z9382, Sp_190130_yqsr,
Sp_191220_yzmz, Sp_191960_ukiy, Sp_192810_gzfp, Sp_194560_dtxi, Sp_195370_jyxp, Sp_195631z10239, Sp_200401z10991, Sp_200930_zpap, Sp_201551z11107, Sp_202280_jxqe, Sp_202521z11221, Sp_203041z11480, Sp_204690_gjas, Sp_205460_exnn, Sp_205700_iuxa, Sp_205730_fwzx, Sp_206160_wins, Sp_206400_ztjx, Sp_206890_qcea, Sp_207430_ojjm, Sp_207601z12196, Sp_208031z12509, Sp_208051z12709, Sp_208181z13035, Sp_208201z13167,
Sp_208201z13185, Sp_208241z13483, Sp_208331z13662, Sp_208441z13985, Sp_208491z14202, Sp_208521z14227, Sp_208521z14228, Sp_208591z14464, Sp_208951z15482, Sp_209231z15964, Sp_209261z16048, Sp_209350_gmyw, Sp_209390_tsqd, Sp_209631z16416, Sp_209781z16560, Sp_209831z16601, Sp_209971z16717, Sp_210280_fcwn, Sp_210441z17066, Sp_212480_ditt, Sp_212551z18001, Sp_216131z18580
